A KEGG organism pathway
Organism: Bombus bifarius (two-form bumblebee) (Eukaryotes > Animals > Insects > Hymenoptera)
The steps and any description are KEGG's general ones. This genome's genes are matched to them by orthology.

## Interactions and regulation (reference wiring, genes placed by orthology)
* Key: -> activation, -| inhibition, => induced expression, =| repressed expression, --- binding, -+- dissociation, ..> indirect effect, -/- lost interaction, ... state change.
* 117206426 [ATR] phosphorylates FANCI
* 117206426 [ATR] phosphorylates 117204614 [BRCA1]
* the complex of 117214948 [USP1] + 117208738 [WDR48] -| Fancl
* The complex of Fancl + 117211970 [UBE2T] ubiquitinates FANCI
* the complex of Blm + 117206792 [RMI1] + Top3beta/Top3alpha --- RpA-70/117204632 [RFA2]/117212296 [RPA3]
* 117216682 [BRIP1] --- 117212038 [BRCA2]
* 117216682 [BRIP1] -> the complex of Mlh1 + Pms2
* 117212038 [BRCA2] -> 117205077 [RAD51]
* 117204843 [FAN1] -> the complex of Mlh1 + Pms2

## Genes
* DNApol-zeta (117211107): DNA polymerase zeta catalytic subunit isoform X1 [K02350; EC 2.7.7.7]
* Top3beta (117207465): DNA topoisomerase 3-beta-1 isoform X1 [K03165; EC 5.6.2.1]
* Top3alpha (117208841): DNA topoisomerase 3-alpha isoform X1 [K03165; EC 5.6.2.1]
* DNApol-eta (117206623): DNA polymerase eta [K03509; EC 2.7.7.7]
* PolI (117208656): DNA polymerase iota [K03510; EC 2.7.7.7]
* Rev1 (117216299): DNA repair protein REV1 [K03515; EC 2.7.7.-]
* 117205077: DNA repair protein RAD51 homolog A-like [K04482]
* 117206426: serine/threonine-protein kinase atr [K06640; EC 2.7.11.1]
* RpA-70 (117213068): replication factor A1 [K07466]
* Mlh1 (117214946): DNA mismatch repair protein MLH1 [K08734]
* 117212038: breast cancer type 2 susceptibility protein homolog isoform X1 [K08775]
* mus81 (117212976): crossover junction endonuclease MUS81 [K08991; EC 3.1.22.-]
* 117209260: putative uncharacterized protein DDB_G0282133 [K10484]
* 117204614: breast cancer type 1 susceptibility protein-like isoform X1 [K10605; EC 2.3.2.27]
* Fancl (117210061): E3 ubiquitin-protein ligase FANCL isoform X1 [K10606; EC 2.3.2.27]
* 117204632: replication protein A 32 kDa subunit-like isoform X1 [K10739]
* 117212296: replication factor A3 [K10740]
* mei-9 (117213631): DNA excision repair protein ERCC-4 [K10848; EC 3.1.-.-]
* Ercc1 (117205582): DNA excision repair protein ERCC-1 [K10849]
* Pms2 (117210399): DNA mismatch repair protein PMS2 [K10858]
* FANCI (117208913): fanconi anemia group I protein [K10895]
* Blm (117214820): Bloom syndrome protein homolog isoform X1 [K10901; EC 5.6.2.4]
* 117206792: RecQ-mediated genome instability protein 1 [K10990]
* 117214948: ubiquitin carboxyl-terminal hydrolase 1-like [K11832; EC 3.4.19.12]
* 117211970: ubiquitin-conjugating enzyme E2 T-like [K13960; EC 2.3.2.23]
* slx1 (117216158): structure-specific endonuclease subunit SLX1 [K15078; EC 3.6.1.-]
* 117208738: WD repeat-containing protein 48 [K15361]
* 117216682: Fanconi anemia group J protein homolog [K15362; EC 5.6.2.3]
* 117204843: fanconi-associated nuclease 1-like [K15363; EC 3.1.21.-, 3.1.4.1]

Name of this pathway: Fanconi anemia pathway - Bombus bifarius (two-form bumblebee)
KEGG pathway bbif03460
Class: Genetic Information Processing > Replication and repair

The Fanconi anemia pathway is required for the efficient repair of damaged DNA, especially interstrand cross-links (ICLs). DNA ICL is directly recognized by FANCM and associated proteins, that recruit the FA core complex. The FA core complex monoubiquitinates FANCD2 and FANCI. The monoubiquitinated FANCD2/FANCI becomes an active form and interacts with a series of DNA repair proteins and facilitates downstream repair pathways. Fanconi anemia is caused by mutations in one of at least 13 FA genes and is characterized by congenital growth abnormalities, bone marrow failure and cancer predisposition.
